Nitrogen metabolism in Niastella koreensis GR20 10
Subsystem of EMBL GEMs Niastella koreensis GR20 10, a genome-scale metabolic model of Niastella koreensis GR20 10. It holds 12 reactions and 11 genes.
The model file names no subsystems; reactions are grouped by the subsystem or pathway that their identifiers have in BiGG, VMH, KEGG or MetaCyc, so a group may be only a fragment of its pathway.

1. Agmatine deaminase (AGMDA), EC 3.5.3.12
   Agmatine + H2O → H+ + Ammonium + N-Carbamoylputrescine  (cytosol)
   Genes: WP_014220552.1

2. N-carbamoylputrescine amidohydrolase (CBPAH)
   2 H+ + 2 H2O + N-Carbamoylputrescine → Bicarbonate + Ammonium + Putrescine  (cytosol)
   Genes: WP_014220553.1

3. Cyanate aminohydrolase (CYNTAH), EC 4.2.1.104
   Cyanate + 3 H+ + Bicarbonate → 2 CO2 + Ammonium  (cytosol)
   Genes: WP_014219592.1

4. Allantoinase (ALLTN), EC 3.5.2.5
   Allantoin + H2O → Allantoate + H+  (cytosol)
   Genes: WP_014216470.1 or WP_014216753.1 or WP_014218097.1 or WP_014222591.1

5. GLYCL 2 (GLYCL_2), EC 2.1.2.10
   CO2 + 5,10-Methylenetetrahydrofolate + Nicotinamide adenine dinucleotide - reduced + Ammonium → Glycine + Nicotinamide adenine dinucleotide + 5,6,7,8-Tetrahydrofolate  (cytosol)
   Genes: WP_014222562.1

6. Carboxylic acid dissociation (H2CO3D)
   CO2 + H2O ⇌ Carbonic acid  (cytosol)
   Genes: WP_014222792.1

7. Nitrate reductase (Ubiquinol-8) (NO3R1bpp)
   Ubiquinol-8 [cytosol] + Nitrate [periplasm] → Ubiquinone-8 [cytosol] + H2O [periplasm] + Nitrite [periplasm]

8. Nitrite Reductase (Ubiquinole-8, periplasm) (NTRIR3pp)
   3 Ubiquinol-8 [cytosol] + 2 H+ [periplasm] + Nitrite [periplasm] → 3 Ubiquinone-8 [cytosol] + 2 H2O [periplasm] + Ammonium [periplasm]

9. Nitric oxide dioxygenase (NODOx), EC 1.14.12.17
   Nicotinamide adenine dinucleotide - reduced + 2 Nitric oxide + 2 O2 → H+ + Nicotinamide adenine dinucleotide + 2 Nitrate  (cytosol)
   Genes: WP_014220383.1

10. Ferredoxin-nitrate reductase (NAR_syn), EC 1.7.7.2
   2 H+ + Nitrate + 2 Reduced ferredoxin → H2O + Nitrite + 2 Oxidized ferredoxin  (cytosol)
   Genes: WP_014221467.1

11. Nitric oxide dioxygenase (NODOy), EC 1.14.12.17
   Nicotinamide adenine dinucleotide phosphate - reduced + 2 Nitric oxide + 2 O2 → H+ + Nicotinamide adenine dinucleotide phosphate + 2 Nitrate  (cytosol)
   Genes: WP_014220383.1

12. Ureidoglycolate hydrolase (UGLYCH), EC 3.5.3.19
   2 H+ + H2O + (-)-Ureidoglycolate → CO2 + Glyoxylate + 2 Ammonium  (cytosol)